Organism: Triticum aestivum
Source: MapMan bin assignment (PLAZA 5.0)

Genes assigned to this bin (6):
LOC123086461, LOC123096494, LOC123091533, LOC123123341, LOC123105524, LOC123113833

MapMan bin: Protein biosynthesis > organelle machinery > translation elongation > elongation factor (EF-P)
Identifier: 17.7.4.4
Parent bin: Protein biosynthesis > organelle machinery > translation elongation
